RNA biosynthesis > transcriptional regulation > transcription factor (OFP)
Eucalyptus grandis, MapMan bin assignment (PLAZA 5.0)

Identifier: 15.5.35
Parent bin: RNA biosynthesis > transcriptional regulation

Genes assigned to this bin (15):
- LOC104447214 (transcription repressor OFP15)
- LOC104447202 (transcription repressor OFP6)
- LOC104438283 (transcription repressor OFP8)
- LOC104449862 (transcription repressor OFP14)
- LOC104432296 (transcription repressor OFP1)
- LOC104440871 (transcription repressor OFP5)
- LOC104421335 (transcription repressor OFP6)
- LOC104425102 (transcription repressor OFP3)
- LOC104435754 (transcription repressor OFP1)
- LOC104435716 (transcription repressor OFP6)
- LOC104421147 (transcription repressor OFP13)
- Eucgr.E03982
- LOC104442932 (probable transcription repressor OFP9)
- LOC104414798 (transcription repressor OFP16)
- LOC104451730 (transcription repressor OFP7)
